Organism: Jejuia pallidilutea. Proteins placed by automatic annotation (unreviewed entries).

Sub-pathway: 1-deoxy-D-xylulose 5-phosphate from D-glyceraldehyde 3-phosphate and pyruvate
Step 1 of 1: 1-deoxy-D-xylulose-5-phosphate synthase (EC 2.2.1.7). Genes: dxs (JCM19538_2467, A0A098LNL3)
  D-glyceraldehyde 3-phosphate + pyruvate + H(+) = 1-deoxy-D-xylulose 5-phosphate + CO2 [RHEA:12605]

Pathway: 1-deoxy-D-xylulose 5-phosphate biosynthesis (metabolic intermediate biosynthesis) in Jejuia pallidilutea.
